CTP biosynthesis via salvage pathway in Allostigmatella erecta

Class: Pyrimidine metabolism. Proteins placed by automatic annotation (unreviewed entries).

Sub-pathway: CTP from cytidine
Step 1 of 3: uridine/cytidine kinase (EC 2.7.1.48). Genes: SAMN05443639_101179 (A0A1H9Z5S0)
  cytidine + ATP = CMP + ADP + H(+) [RHEA:24674]
  uridine + ATP = UMP + ADP + H(+) [RHEA:16825]
